Organism: Granulosicoccus antarcticus IMCC3135. Proteins placed by automatic annotation (unreviewed entries).

Sub-pathway: chorismate from D-erythrose 4-phosphate and phosphoenolpyruvate
Step 1 of 7: 3-deoxy-7-phosphoheptulonate synthase (EC 2.5.1.54). Genes: aroF (IMCC3135_22260, A0A2Z2NSN6), aroG_2 (IMCC3135_29295, A0A2Z2NX37), aroG_1 (IMCC3135_27835, A0A2Z2P2N6)
  D-erythrose 4-phosphate + phosphoenolpyruvate + H2O = 7-phospho-2-dehydro-3-deoxy-D-arabino-heptonate + phosphate [RHEA:14717]
Step 2 of 7: 3-dehydroquinate synthase (EC 4.2.3.4). Genes: aroB_1 (IMCC3135_05080, A0A2Z2NIY9)
  7-phospho-2-dehydro-3-deoxy-D-arabino-heptonate = 3-dehydroquinate + phosphate [RHEA:21968]
Step 3 of 7: 3-dehydroquinate dehydratase (EC 4.2.1.10). Genes: aroQ (IMCC3135_06575, A0A2Z2NJ69)
  3-dehydroquinate = 3-dehydroshikimate + H2O [RHEA:21096]
Step 4 of 7: shikimate dehydrogenase (NADP(+)) (EC 1.1.1.25). Genes: aroE (IMCC3135_06635, A0A2Z2NW98)
  shikimate + NADP(+) = 3-dehydroshikimate + NADPH + H(+) [RHEA:17737]
Step 5 of 7: shikimate kinase (EC 2.7.1.71). Genes: aroK (IMCC3135_05085, A0A2Z2NQX1)
  shikimate + ATP = 3-phosphoshikimate + ADP + H(+) [RHEA:13121]
Step 6 of 7: 3-phosphoshikimate 1-carboxyvinyltransferase (EC 2.5.1.19). Genes: aroA (IMCC3135_25715, A0A2Z2NZH8)
  3-phosphoshikimate + phosphoenolpyruvate = 5-O-(1-carboxyvinyl)-3-phosphoshikimate + phosphate [RHEA:21256]
Step 7 of 7: chorismate synthase (EC 4.2.3.5). Genes: aroC (IMCC3135_26525, A0A2Z2P230)
  5-O-(1-carboxyvinyl)-3-phosphoshikimate = chorismate + phosphate [RHEA:21020]

Pathway: chorismate biosynthesis (metabolic intermediate biosynthesis) in Granulosicoccus antarcticus IMCC3135.
